methylglyoxal degradation III

Organism: Cajanus Cajan
Source: PigeonpeaCyc enzyme list, placed on PMN pathways by enzyme name (computationally predicted pathway/genome database)

Reactions in order:
1. H+ + methylglyoxal + NADPH => hydroxyacetone + NADP+ (EC 1.1.1.21; RXN0-4281)
   enzyme: methylglyoxal reductase, encoded by CAJAN_20334.1, CAJAN_17837.1, CAJAN_17838.1, CAJAN_26858.1, CAJAN_10200.1, CAJAN_12432.1, CAJAN_12434.1, CAJAN_06829.1, CAJAN_24078.1, CAJAN_32711.1, CAJAN_32712.1, CAJAN_35860.1, CAJAN_04391.1
2. hydroxyacetone + NADH + H+ <=> (S)-propane-1,2-diol + NAD+ (RXN-8632)
   no enzyme is linked to this step in the database

Genes (13): CAJAN_20334.1, CAJAN_17837.1, CAJAN_17838.1, CAJAN_26858.1, CAJAN_10200.1, CAJAN_12432.1, CAJAN_12434.1, CAJAN_06829.1, CAJAN_24078.1, CAJAN_32711.1, CAJAN_32712.1, CAJAN_35860.1, CAJAN_04391.1

Identifier: PWY-5453
Pathway class: Methylglyoxal Detoxification
Linked pathways: methylglyoxal -> L-threonine degradation III (to methylglyoxal)
Evidence in the reference record: experimental

Summary (from the reference record of this pathway):
General Background

Methylglyoxal is produced in small amounts during glycolysis (via glycerone phosphate), fatty acid metabolism (via acetone), and protein metabolism (via aminoacetone). Methylglyoxal is highly toxic, most likely as a result of its interaction with protein side chains (see [PMID 10597025] for a review). There are several pathways for the detoxification of methylglyoxal, based on different enzymes that are able to convert methylglyoxal to less toxic compounds. These enzymes include glyoxalase enzymes, methylglyoxal reductases, aldose reductases, aldehyde reductases and methylglyoxal dehydrogenases.

About This Pathway

There are several pathways for the removal of methylglyoxal. In this pathway, methylglyoxal is reduced to acetol by the action of various enymes possessing L-glyceraldehyde 3-phosphate reductase activity. Most of the enzymes that have been characterized with this activity belong to the family of NADPH-dependent aldo-keto reductases (AKRs). For example, the human aldose reductase (EC 1.1.1.21) and aldehyde reductase (EC 1.1.1.2) are both capable of reducing methylglyoxal to acetol [PMID 1537826]. Other mammalian AKRs that were shown to catalyze this reaction include AKR1, AKR1A, AKR1B1, AKR7, AKR7A2 and AKR7A5 [PMID 16919, 10510318, 12123834, 12604212].

Several Escherichia coli K-12 enzymes homologous to the mammalian AKRs have also been shown to catalyze the same reaction [PMID 9095467]. Overexpression of the aldo-keto reductase AKR14A1, encoded by the yghZ gene, leads to increased resistance to methylglyoxal [PMID 12583903]. In addition, three other genes ( yeaE, dkgA, and dkgB) were shown to encode proteins with similar activities [PMID 16077126]. All four proteins were purified, and shown to catalyze the reaction in vitro, in the presence of NADPH. A similar enzyme has been identified in cyanobacteria [PMID 16804176].

A variation has been found in the Saccharomycete fungus Cyberlindnera mrakii, in which an NADH-dependent methylglyoxal reductase has been documented [Inoue92].

Prolonged incubations of Escherichia coli cell-free extracts with methylglyoxal resulted in conversion of acetol to (S)-propane-1,2-diol [PMID 16077126]. The enzyme proposed to catalyze this reaction is L-1,2-propanediol dehydrogenase / glycerol dehydrogenase [PMID 6183251, 3920199]. A similar conversion has been observed in other microorganisms, such as Thermoanaerobacterium thermosaccharolyticum [Cameron86]. In bacteria (S)-propane-1,2-diol is a dead-end metabolite and exits the cell rapidly [PMID 2644239].

The same reaction has also been observed in mammalian systems, where it is catalyzed by aldose reductase [PMID 1537826]. In mammals (S)-propane-1,2-diol is metabolized in the liver to L-lactate [PMID 1537826].
